RNA biosynthesis > RNA polymerase II-dependent transcription > transcription initiation > TFIIf basal transcription factor heterodimer > subunit alpha
Marchantia polymorpha, MapMan bin assignment (MapMan store resource 538)

Identifier: 15.3.3.4.1
Parent bin: RNA biosynthesis > RNA polymerase II-dependent transcription > transcription initiation > TFIIf basal transcription factor heterodimer

Genes assigned to this bin (1):
- mapoly0105s0015
